Organism: Helicobacter mehlei. Proteins placed by automatic annotation (unreviewed entries).

Sub-pathway: L-homoserine from L-aspartate
Step 1 of 3: aspartate kinase (EC 2.7.2.4). Genes: FNE76_00140 (A0A553V3A8)
  L-aspartate + ATP = 4-phospho-L-aspartate + ADP [RHEA:23776]
Step 2 of 3: aspartate-semialdehyde dehydrogenase (EC 1.2.1.11). Genes: asd (FNE76_05010, A0A553UUB2)
  L-aspartate 4-semialdehyde + phosphate + NADP(+) = 4-phospho-L-aspartate + NADPH + H(+) [RHEA:24284]

Not placed at a step:
Other members. Genes: FNE76_05085 (A0A553USM8)

Pathway: L-methionine biosynthesis via de novo pathway (amino-acid biosynthesis) in Helicobacter mehlei.
